Organism: Mediterraneibacter catenae. Proteins placed by automatic annotation (unreviewed entries).

Sub-pathway: ppGpp from GTP
Step 1 of 2: GTP diphosphokinase (EC 2.7.6.5). Genes: FNY66_14900 (A0A5M9HT89)
  GTP + ATP = guanosine 3'-diphosphate 5'-triphosphate + AMP [RHEA:22088]

Not placed at a step:
Other members. Genes: FNY66_08730 (A0A5M9I1Q9), FNY66_09050 (A0A5M9I1W5), FNY66_00665 (A0A5M9I4W7)

Pathway: ppGpp biosynthesis (purine metabolism) in Mediterraneibacter catenae.
